Pyridoxal 5'-phosphate salvage in Paecilomyces variotii No. 5

Class: Cofactor metabolism. Proteins placed by automatic annotation (unreviewed entries).

Other members. Genes: PVAR5_6840 (V5FJV8)
